Pathway: Porphyrin metabolism - Francisella halioticida
KEGG pathway fha00860
Organism: Francisella halioticida (Prokaryotes > Bacteria > other Gammaproteobacteria > Francisella)
Genes are placed on KEGG's reference pathway by orthology. The organism may not use every step.
Class: Metabolism > Metabolism of cofactors and vitamins

Heme biosynthesis, plants and bacteria, glutamate => heme (module M00121, partly present):
(1) L-Glutamate => L-Glutamyl-tRNA(Glu). tRNA(Glu) + L-Glutamate + ATP <=> L-Glutamyl-tRNA(Glu) + Diphosphate + AMP (R05578, EC 6.1.1.17). Catalysed by glutamyl-tRNA synthetase: CDV26_02175.
(2) L-Glutamyl-tRNA(Glu) => (S)-4-Amino-5-oxopentanoate. L-Glutamyl-tRNA(Glu) + NADPH + H+ <=> (S)-4-Amino-5-oxopentanoate + tRNA(Glu) + NADP+ (R04109, EC 1.2.1.70). Catalysed by glutamyl-tRNA reductase: CDV26_10415.
(3) (S)-4-Amino-5-oxopentanoate => 5-Aminolevulinate. 5-Aminolevulinate <=> (S)-4-Amino-5-oxopentanoate (R02272, EC 5.4.3.8). Catalysed by glutamate-1-semialdehyde 2,1-aminomutase: hemL (CDV26_07435).
(4) 5-Aminolevulinate => Porphobilinogen. 2 5-Aminolevulinate <=> Porphobilinogen + 2 H2O (R00036, EC 4.2.1.24). Catalysed by porphobilinogen synthase: CDV26_06335, CDV26_08320.
(5) Porphobilinogen => Hydroxymethylbilane. 4 Porphobilinogen + H2O <=> Hydroxymethylbilane + 4 Ammonia (R00084, EC 2.5.1.61). Catalysed by hydroxymethylbilane synthase: CDV26_01080.
(6) Hydroxymethylbilane => Uroporphyrinogen III. Hydroxymethylbilane <=> Uroporphyrinogen III + H2O (R03165, EC 4.2.1.75). Catalysed by uroporphyrinogen-III synthase: CDV26_06495.
(7) Uroporphyrinogen III => Coproporphyrinogen III. Uroporphyrinogen III <=> Coproporphyrinogen III + 4 CO2 (R03197, EC 4.1.1.37). Catalysed by uroporphyrinogen decarboxylase: CDV26_10925.
(8) Coproporphyrinogen III => Protoporphyrinogen IX. Coproporphyrinogen III + Oxygen <=> Protoporphyrinogen IX + 2 CO2 + 2 H2O (R03220, EC 1.3.3.3). Catalysed by coproporphyrinogen III oxidase: CDV26_04920.
(9) Protoporphyrinogen IX => Protoporphyrin. Reaction R03222 or R09489 or R12605. No gene is listed for this step.
(10) Protoporphyrin => Heme. Protoporphyrin + Fe2+ <=> Heme + 2 H+ (R00310, EC 4.98.1.1). Catalysed by protoporphyrin/coproporphyrin ferrochelatase: CDV26_07955.

Further reactions:
Coproporphyrin III => Fe-coproporphyrin III. Fe-coproporphyrin III + 2 H+ <=> Coproporphyrin III + Fe2+ (R11329, EC 4.99.1.9). Catalysed by protoporphyrin/coproporphyrin ferrochelatase: CDV26_07955.
Uroporphyrinogen I => Coproporphyrinogen I. Uroporphyrinogen I <=> Coproporphyrinogen I + 4 CO2 (R04972, EC 4.1.1.37). Catalysed by uroporphyrinogen decarboxylase: CDV26_10925.
Heme => Heme O. Heme + H2O + trans,trans-Farnesyl diphosphate <=> Heme O + Diphosphate (R07411, EC 2.5.1.141). Catalysed by heme o synthase: CDV26_10195.
